Phosphatidylethanolamine biosynthesis in Emberiza fucata

Class: Phospholipid metabolism. Proteins placed by automatic annotation (unreviewed entries).

Other members. Genes: Pisd (EMBFUC_R04416, A0A7K4V552), Pcyt2 (EMBFUC_R00500, A0A7K4VJE0)
